Organism: Miscanthus sinensis
Source: MapMan bin assignment (PLAZA 5.0)

Genes assigned to this bin (10):
Misin06G287500, Misin06G293900, Misin06G293700, Misin03G302500, MisinT351500, Misin17G160400, Misin02G305300, Misin17G041300, Misin16G185400, Misin01G316100

MapMan bin: Protein homeostasis > ubiquitin-proteasome system > ubiquitin-fold protein conjugation > Cullin-based ubiquitylation complexes > SKP1-CUL1-FBX (SCF) E3 ubiquitin ligase complexes > F-BOX substrate adaptor activities > substrate adaptor (EDL)
Identifier: 19.2.2.8.1.4.2
Parent bin: Protein homeostasis > ubiquitin-proteasome system > ubiquitin-fold protein conjugation > Cullin-based ubiquitylation complexes > SKP1-CUL1-FBX (SCF) E3 ubiquitin ligase complexes > F-BOX substrate adaptor activities
